L-lysine degradation via saccharopine pathway in Flavobacterium psychrotolerans

Class: Amino-acid degradation. Proteins placed by automatic annotation (unreviewed entries).

Sub-pathway: glutaryl-CoA from L-lysine
Step 6 of 6: dihydrolipoyllysine-residue succinyltransferase (EC 2.3.1.61). Genes: DB895_06310 (A0A2U1JL43)
  N(6)-[(R)-dihydrolipoyl]-L-lysyl-[protein] + succinyl-CoA = N(6)-[(R)-S(8)-succinyldihydrolipoyl]-L-lysyl-[protein] + CoA [RHEA:15213]
